# beta-Alanine metabolism - Crinalium epipsammum
KEGG pathway cep00410
Organism: Crinalium epipsammum (Prokaryotes > Bacteria > Cyanobacteriota > Crinalium)
Projected from a reference pathway through KEGG orthologs, so not all of it need apply to this organism.
Class: Metabolism > Metabolism of other amino acids

## Reactions
- beta-Alanine <=> 3-Oxopropanoate. beta-Alanine + 2-Oxoglutarate <=> 3-Oxopropanoate + L-Glutamate (R00908, EC 2.6.1.19). Catalysed by 4-aminobutyrate aminotransferase: Cri9333_1280.
- beta-Alanine => Pantothenate. ATP + (R)-Pantoate + beta-Alanine <=> AMP + Diphosphate + Pantothenate (R02473, EC 6.3.2.1). Catalysed by pantoate ligase / CMP/dCMP kinase: Cri9333_3013.
- L-Aspartate => beta-Alanine. L-Aspartate <=> beta-Alanine + CO2 (R00489, EC 4.1.1.11). Catalysed by aspartate 1-decarboxylase: Cri9333_2966.
- 3-Aminopropanal => beta-Alanine. 3-Aminopropanal + NAD+ + H2O <=> beta-Alanine + NADH + H+ (R00904, EC 1.2.1.3). Catalysed by aldehyde dehydrogenase (NAD+): Cri9333_2452.
- 4-Aminobutyraldehyde => 4-Aminobutanoate. 4-Aminobutyraldehyde + NAD+ + H2O <=> 4-Aminobutanoate + NADH + H+ (R02549, EC 1.2.1.3). Catalysed by aldehyde dehydrogenase (NAD+): Cri9333_2452.
